A KEGG organism pathway
Organism: Latilactobacillus graminis (Prokaryotes > Bacteria > Bacilli > Latilactobacillus)
Genes are placed on KEGG's reference pathway by orthology. The organism may not use every step.

Reactions:
Acetoacetyl-[acp] <=> (3R)-3-Hydroxybutanoyl-[acyl-carrier protein]. (3R)-3-Hydroxybutanoyl-[acyl-carrier protein] + NADP+ <=> Acetoacetyl-[acp] + NADPH + H+ (R04533, EC 1.1.1.100). Catalysed by 3-oxoacyl-[acyl-carrier protein] reductase: LG542_06810, LG542_06975.
3-Oxohexanoyl-[acp] <=> (3R)-3-Hydroxyhexanoyl-[acyl-carrier protein]. (3R)-3-Hydroxyhexanoyl-[acyl-carrier protein] + NADP+ <=> 3-Oxohexanoyl-[acp] + NADPH + H+ (R04953, EC 1.1.1.100). Catalysed by 3-oxoacyl-[acyl-carrier protein] reductase: LG542_06810, LG542_06975.
3-Oxooctanoyl-[acp] <=> (3R)-3-Hydroxyoctanoyl-[acyl-carrier protein]. (3R)-3-Hydroxyoctanoyl-[acyl-carrier protein] + NADP+ <=> 3-Oxooctanoyl-[acp] + NADPH + H+ (R04536, EC 1.1.1.100). Catalysed by 3-oxoacyl-[acyl-carrier protein] reductase: LG542_06810, LG542_06975.
3-Oxodecanoyl-[acp] <=> (3R)-3-Hydroxydecanoyl-[acyl-carrier protein]. (3R)-3-Hydroxydecanoyl-[acyl-carrier protein] + NADP+ <=> 3-Oxodecanoyl-[acp] + NADPH (R04534, EC 1.1.1.100). Catalysed by 3-oxoacyl-[acyl-carrier protein] reductase: LG542_06810, LG542_06975.
3-Oxododecanoyl-[acp] <=> (3R)-3-Hydroxydodecanoyl-[acyl-carrier protein]. (3R)-3-Hydroxydodecanoyl-[acyl-carrier protein] + NADP+ <=> 3-Oxododecanoyl-[acp] + NADPH + H+ (R04964, EC 1.1.1.100). Catalysed by 3-oxoacyl-[acyl-carrier protein] reductase: LG542_06810, LG542_06975.
3-Oxotetradecanoyl-[acp] <=> (3R)-3-Hydroxytetradecanoyl-[acyl-carrier protein]. (3R)-3-Hydroxytetradecanoyl-[acyl-carrier protein] + NADP+ <=> 3-Oxotetradecanoyl-[acp] + NADPH + H+ (R04566, EC 1.1.1.100). Catalysed by 3-oxoacyl-[acyl-carrier protein] reductase: LG542_06810, LG542_06975.
3-Oxohexadecanoyl-[acp] <=> (3R)-3-Hydroxypalmitoyl-[acyl-carrier protein]. (3R)-3-Hydroxypalmitoyl-[acyl-carrier protein] + NADP+ <=> 3-Oxohexadecanoyl-[acp] + NADPH + H+ (R04543, EC 1.1.1.100). Catalysed by 3-oxoacyl-[acyl-carrier protein] reductase: LG542_06810, LG542_06975.
3-Oxoacyl-[acyl-carrier protein] <=> (3R)-3-Hydroxyacyl-[acyl-carrier protein]. (3R)-3-Hydroxyacyl-[acyl-carrier protein] + NADP+ <=> 3-Oxoacyl-[acyl-carrier protein] + NADPH + H+ (R02767, EC 1.1.1.100). Catalysed by 3-oxoacyl-[acyl-carrier protein] reductase: LG542_06810, LG542_06975.
3-Oxostearoyl-[acp] <=> (3R)-3-Hydroxyoctadecanoyl-[acyl-carrier protein]. 3-Oxostearoyl-[acp] + NADPH + H+ <=> (3R)-3-Hydroxyoctadecanoyl-[acyl-carrier protein] + NADP+ (R07763, EC 1.1.1.100). Catalysed by 3-oxoacyl-[acyl-carrier protein] reductase: LG542_06810, LG542_06975.

Other genes on the map:
acpP (LG542_06145): acyl carrier protein [K02078]

Name of this pathway: Fatty acid biosynthesis - Latilactobacillus graminis
KEGG pathway lgm00061
Class: Metabolism > Lipid metabolism
